Organism: Falco tinnunculus. Proteins placed by automatic annotation (unreviewed entries).

Sub-pathway: UDP-alpha-D-glucuronate from UDP-alpha-D-glucose
Step 1 of 1: UDP-glucose 6-dehydrogenase (EC 1.1.1.22). Genes: ENSFTIG00000010158.1 (A0A8C4UNN3)
  UDP-alpha-D-glucose + 2 NAD(+) + H2O = UDP-alpha-D-glucuronate + 2 NADH + 3 H(+) [RHEA:23596]

Pathway: UDP-alpha-D-glucuronate biosynthesis (nucleotide-sugar biosynthesis) in Falco tinnunculus.
